Coenzyme A biosynthesis in Methanocaldococcus lauensis

Class: Cofactor biosynthesis. Proteins placed by automatic annotation (unreviewed entries).

Sub-pathway: CoA from (R)-pantothenate
Step 3 of 5: phosphopantothenoylcysteine decarboxylase (EC 4.1.1.36); phosphopantothenate--cysteine ligase (CTP) (EC 6.3.2.5). Genes: coaBC (MLAUSG7_1554, A0A8D6SVS0)
  N-[(R)-4-phosphopantothenoyl]-L-cysteine + H(+) = (R)-4'-phosphopantetheine + CO2 [RHEA:16793]
  (R)-4'-phosphopantothenate + L-cysteine + CTP = N-[(R)-4-phosphopantothenoyl]-L-cysteine + CMP + diphosphate + H(+) [RHEA:19397]
Step 4 of 5: pantetheine-phosphate adenylyltransferase (EC 2.7.7.3). Genes: coaD (MLAUSG7_1180, A0A8D6SWX6)
  (R)-4'-phosphopantetheine + ATP + H(+) = 3'-dephospho-CoA + diphosphate [RHEA:19801]

Not placed at a step:
Member: aspartate 1-decarboxylase (EC 4.1.1.11); tyrosine decarboxylase (EC 4.1.1.25). Genes: mfnA (MLAUSG7_1350, A0A8D6Q1R4)
  L-aspartate + H(+) = beta-alanine + CO2 [RHEA:19497]
  L-tyrosine + H(+) = tyramine + CO2 [RHEA:14345]
Member: 4-phosphopantoate--beta-alanine ligase (EC 6.3.2.36). Genes: MLAUSG7_0446 (A0A8D6PSS1)
  (R)-4-phosphopantoate + beta-alanine + ATP = (R)-4'-phosphopantothenate + AMP + diphosphate + H(+) [RHEA:27930]
Member: pantoate kinase (EC 2.7.1.169). Genes: MLAUSG7_0576 (A0A8D6PVD4)
  (R)-pantoate + ATP = (R)-4-phosphopantoate + ADP + H(+) [RHEA:28246]
Member: GTP-dependent dephospho-CoA kinase (EC 2.7.1.237). Genes: MLAUSG7_0125 (A0A8D6SYG7)
  3'-dephospho-CoA + GTP = GDP + CoA + H(+) [RHEA:61156]
